# Photosynthesis > photophosphorylation > chlororespiration > NADH dehydrogenase-like (NDH) complex > assembly and maintenance > assembly factor (CRR1)

Organism: Citrus clementina
Source: MapMan bin assignment (PLAZA 5.0)

Genes assigned to this bin (1):
- LOC18031582 (dihydrodipicolinate reductase-like protein CRR1, chloroplastic)

Identifier: 1.1.8.1.6.3
Parent bin: Photosynthesis > photophosphorylation > chlororespiration > NADH dehydrogenase-like (NDH) complex > assembly and maintenance
